Isopentenyl diphosphate biosynthesis via DXP pathway in Parasporobacterium paucivorans DSM 15970

Class: Isoprenoid biosynthesis. Proteins placed by automatic annotation (unreviewed entries).

Sub-pathway: isopentenyl diphosphate from 1-deoxy-D-xylulose 5-phosphate
Step 1 of 6: 1-deoxy-D-xylulose-5-phosphate reductoisomerase (EC 1.1.1.267). Genes: dxr (SAMN02745691_00160, A0A1M6AG97)
  2-C-methyl-D-erythritol 4-phosphate + NADP(+) = 1-deoxy-D-xylulose 5-phosphate + NADPH + H(+) [RHEA:13717]
Step 2 of 6: 2-C-methyl-D-erythritol 4-phosphate cytidylyltransferase (EC 2.7.7.60). Genes: ispD (SAMN02745691_02230, A0A1M6KNE9)
  2-C-methyl-D-erythritol 4-phosphate + CTP + H(+) = 4-CDP-2-C-methyl-D-erythritol + diphosphate [RHEA:13429]
Step 3 of 6: 4-(cytidine 5'-diphospho)-2-C-methyl-D-erythritol kinase (EC 2.7.1.148). Genes: ispE (SAMN02745691_00339, A0A1M6BEK7)
  4-CDP-2-C-methyl-D-erythritol + ATP = 4-CDP-2-C-methyl-D-erythritol 2-phosphate + ADP + H(+) [RHEA:18437]
Step 4 of 6: 2-C-methyl-D-erythritol 2,4-cyclodiphosphate synthase (EC 4.6.1.12). Genes: ispF (SAMN02745691_01170, A0A1M6FQE1)
  4-CDP-2-C-methyl-D-erythritol 2-phosphate = 2-C-methyl-D-erythritol 2,4-cyclic diphosphate + CMP [RHEA:23864]
Step 5 of 6: (E)-4-hydroxy-3-methylbut-2-enyl-diphosphate synthase (flavodoxin) (EC 1.17.7.3). Genes: ispG (SAMN02745691_00158, A0A1M6AG11)
  (2E)-4-hydroxy-3-methylbut-2-enyl diphosphate + oxidized [flavodoxin] + H2O + 2 H(+) = 2-C-methyl-D-erythritol 2,4-cyclic diphosphate + reduced [flavodoxin] [RHEA:43604]
Step 6 of 6: 4-hydroxy-3-methylbut-2-enyl diphosphate reductase (EC 1.17.7.4). Genes: ispH (SAMN02745691_01064, A0A1M6F6Q1)
  dimethylallyl diphosphate + 2 oxidized [2Fe-2S]-[ferredoxin] + H2O = (2E)-4-hydroxy-3-methylbut-2-enyl diphosphate + 2 reduced [2Fe-2S]-[ferredoxin] + 2 H(+) [RHEA:24825]
  isopentenyl diphosphate + 2 oxidized [2Fe-2S]-[ferredoxin] + H2O = (2E)-4-hydroxy-3-methylbut-2-enyl diphosphate + 2 reduced [2Fe-2S]-[ferredoxin] + 2 H(+) [RHEA:24488]
